One subsystem of EMBL GEMs Desulfotomaculum hydrothermale Lam5 DSM 18033, a genome-scale metabolic model of Desulfotomaculum hydrothermale Lam5 DSM 18033: 4 reactions and 4 genes.
The model file names no subsystems; reactions are grouped by the subsystem or pathway that their identifiers have in BiGG, VMH, KEGG or MetaCyc, so a group may be only a fragment of its pathway.

reaction | equation | compartment | EC | gene rule | PMID
Malic enzyme (NADP) | L-Malate + NADP+ => CO2 + NADPH + Pyruvate | cytosol | 1.1.1.40 | WP_008410441.1 | -
Inorganic diphosphatase | H2O + Diphosphate => H+ + 2 Phosphate | cytosol | 3.6.1.1 | WP_008409861.1 or WP_008412811.1 | -
Inorganic triphosphatase | H2O + Inorganic triphosphate => H+ + Phosphate + Diphosphate | cytosol | 3.6.1.25 | WP_008409861.1 or WP_008412811.1 | -
Phosphoenolpyruvate carboxykinase | ATP + Oxaloacetate => ADP + CO2 + Phosphoenolpyruvate | cytosol | 4.1.1.49 | WP_008409772.1 | -

Subsystem: Anaplerotic Reactions